One subsystem of EMBL GEMs Methylophaga frappieri JAM7, a genome-scale metabolic model of Methylophaga frappieri JAM7: 29 reactions and 18 genes.
The model file names no subsystems; reactions are grouped by the subsystem or pathway that their identifiers have in BiGG, VMH, KEGG or MetaCyc, so a group may be only a fragment of its pathway.

1. Murein D,D-endopeptidase (murein3px4p) (periplasm)
   H2O + Two disacharide linked murein units, tripeptide crosslinked tetrapeptide (A2pm->D-ala) (middle of chain) → Two linked disacharide tetrapeptide and tripeptide murein units (uncrosslinked, middle of chain)  (periplasm)
   Genes: WP_014705098.1

2. Murein lytic transglycosylase (murein4p3p) (periplasm)
   Two linked disacharide tetrapeptide and tripeptide murein units (uncrosslinked, middle of chain) → N-Acetyl-D-glucosamine(anhydrous)N-Acetylmuramyl-tripeptide + N-Acetyl-D-glucosamine(anhydrous)N-Acetylmuramyl-tetrapeptide  (periplasm)
   Genes: WP_014703748.1 or WP_014704182.1 or WP_014704331.1 or WP_014704688.1 or WP_014705002.1

3. N-Acetyl-D-glucosamine(anhydrous)N-Acetylmuramyl-tripeptide amidase (periplasm)
   N-Acetyl-D-glucosamine(anhydrous)N-Acetylmuramyl-tripeptide + H2O → L-alanine-D-glutamate-meso-2,6-diaminoheptanedioate + N-Acetyl-D-glucosamine(anhydrous)N-Acetylmuramic acid  (periplasm)
   Genes: WP_014704236.1

4. Tripeptide (LalaDgluMdap) transport via ABC system (periplasm)
   ATP [cytosol] + H2O [cytosol] + L-alanine-D-glutamate-meso-2,6-diaminoheptanedioate [periplasm] → L-alanine-D-glutamate-meso-2,6-diaminoheptanedioate [cytosol] + ADP [cytosol] + H+ [cytosol] + Phosphate [cytosol]

5. UDP-N-acetylmuramate:L-alanyl-gamma-D-glutamyl-meso-diaminopimelate ligase
   L-alanine-D-glutamate-meso-2,6-diaminoheptanedioate + ATP + UDP-N-acetylmuramate → ADP + H+ + Phosphate + UDP-N-acetylmuramoyl-L-alanyl-D-gamma-glutamyl-meso-2,6-diaminopimelate  (cytosol)
   Genes: WP_008843230.1

6. GlcNAc-anhMurNAc transport in via proton symport (periplasm)
   N-Acetyl-D-glucosamine(anhydrous)N-Acetylmuramic acid [periplasm] + H+ [periplasm] → N-Acetyl-D-glucosamine(anhydrous)N-Acetylmuramic acid [cytosol] + H+ [cytosol]
   Genes: WP_083839483.1

7. N-Acetyl-D-glucosamine(anhydrous)N-Acetylmuramyl beta -1,4-N-acetylglucosaminidase
   N-Acetyl-D-glucosamine(anhydrous)N-Acetylmuramic acid + H2O → N-Acetyl-D-glucosamine + 1,6-anhydrous-N-Acetylmuramate  (cytosol)
   Genes: WP_014703584.1 or WP_050954415.1

8. N-acetylglucosamine kinase, EC 2.7.1.59
   N-Acetyl-D-glucosamine + ATP → N-Acetyl-D-glucosamine 6-phosphate + ADP + H+  (cytosol)

9. 1,6-anhydrous-N-Acetylmuramate kinase
   1,6-anhydrous-N-Acetylmuramate + ATP + H2O → N-acetylmuramate 6-phosphate + ADP + H+  (cytosol)
   Genes: WP_014703582.1

10. GlcNAc-anhMurNAc tripeptide transport in via proton symport (periplasm)
   N-Acetyl-D-glucosamine(anhydrous)N-Acetylmuramyl-tripeptide [periplasm] + H+ [periplasm] → N-Acetyl-D-glucosamine(anhydrous)N-Acetylmuramyl-tripeptide [cytosol] + H+ [cytosol]
   Genes: WP_083839483.1

11. N-Acetyl-D-glucosamine(anhydrous)N-Acetylmuramyl-tripeptide amidase
   N-Acetyl-D-glucosamine(anhydrous)N-Acetylmuramyl-tripeptide + H2O → L-alanine-D-glutamate-meso-2,6-diaminoheptanedioate + N-Acetyl-D-glucosamine(anhydrous)N-Acetylmuramic acid  (cytosol)
   Genes: WP_014702909.1

12. N-Acetyl-D-glucosamine(anhydrous)N-Acetylmuramyl-tripeptide beta -1,4-N-acetylglucosaminidase
   N-Acetyl-D-glucosamine(anhydrous)N-Acetylmuramyl-tripeptide + H2O → N-Acetyl-D-glucosamine + 1,6-anhydrous-N-Acetylmuramyl-tripeptide  (cytosol)
   Genes: WP_014703584.1 or WP_050954415.1

13. Anhydrous-N-Acetylmuramyl-tripeptide amidase
   1,6-anhydrous-N-Acetylmuramyl-tripeptide + H2O → L-alanine-D-glutamate-meso-2,6-diaminoheptanedioate + 1,6-anhydrous-N-Acetylmuramate  (cytosol)
   Genes: WP_014702909.1

14. N-Acetyl-D-glucosamine(anhydrous)N-Acetylmuramyl-tetrapeptide amidase (periplasm)
   N-Acetyl-D-glucosamine(anhydrous)N-Acetylmuramyl-tetrapeptide + H2O → L-alanine-D-glutamate-meso-2,6-diaminoheptanedioate-D-alanine + N-Acetyl-D-glucosamine(anhydrous)N-Acetylmuramic acid  (periplasm)
   Genes: WP_014704236.1

15. Tetrapeptide (LalaDgluMdapDala) transport via ABC system (periplasm)
   ATP [cytosol] + H2O [cytosol] + L-alanine-D-glutamate-meso-2,6-diaminoheptanedioate-D-alanine [periplasm] → L-alanine-D-glutamate-meso-2,6-diaminoheptanedioate-D-alanine [cytosol] + ADP [cytosol] + H+ [cytosol] + Phosphate [cytosol]

16. UDP-N-acetylmuramate:L-alanyl-gamma-D-glutamyl-meso-diaminopimelate-D-alanine ligase
   L-alanine-D-glutamate-meso-2,6-diaminoheptanedioate-D-alanine + ATP + UDP-N-acetylmuramate → ADP + H+ + Phosphate + UDP-N-acetylmuramoyl-L-alanyl-D-gamma-glutamyl-meso-2,6-diaminopimelate-D-alanine  (cytosol)
   Genes: WP_008843230.1

17. UDP-N-acetylmuramoyl-L-alanyl-D-gamma-glutamyl-meso-2,6-diaminopimelate-D-alanine L,D-carboxypeptidase
   H2O + UDP-N-acetylmuramoyl-L-alanyl-D-gamma-glutamyl-meso-2,6-diaminopimelate-D-alanine → D-Alanine + UDP-N-acetylmuramoyl-L-alanyl-D-gamma-glutamyl-meso-2,6-diaminopimelate  (cytosol)

18. GlcNAc-anhMurNAc tetrapeptide transport in via proton symport (periplasm)
   N-Acetyl-D-glucosamine(anhydrous)N-Acetylmuramyl-tetrapeptide [periplasm] + H+ [periplasm] → N-Acetyl-D-glucosamine(anhydrous)N-Acetylmuramyl-tetrapeptide [cytosol] + H+ [cytosol]
   Genes: WP_083839483.1

19. N-Acetyl-D-glucosamine(anhydrous)N-Acetylmuramyl-tetrapeptide amidase
   N-Acetyl-D-glucosamine(anhydrous)N-Acetylmuramyl-tetrapeptide + H2O → L-alanine-D-glutamate-meso-2,6-diaminoheptanedioate-D-alanine + N-Acetyl-D-glucosamine(anhydrous)N-Acetylmuramic acid  (cytosol)
   Genes: WP_014702909.1

20. N-Acetyl-D-glucosamine(anhydrous)N-Acetylmuramyl-tetrapeptide beta -1,4-N-acetylglucosaminidase
   N-Acetyl-D-glucosamine(anhydrous)N-Acetylmuramyl-tetrapeptide + H2O → N-Acetyl-D-glucosamine + 1,6-anhydrous-N-Acetylmuramyl-tetrapeptide  (cytosol)
   Genes: WP_014703584.1 or WP_050954415.1

21. Anhydrous-N-Acetylmuramyl-tetrapeptide amidase
   1,6-anhydrous-N-Acetylmuramyl-tetrapeptide + H2O → L-alanine-D-glutamate-meso-2,6-diaminoheptanedioate-D-alanine + 1,6-anhydrous-N-Acetylmuramate  (cytosol)
   Genes: WP_014702909.1

22. Murein D,D-endopeptidase (murein5px4p) (periplasm)
   H2O + Two disacharide linked murein units, pentapeptide crosslinked tetrapeptide (A2pm->D-ala) (middle of chain) → Two linked disacharide pentapeptide and tetrapeptide murein units (uncrosslinked, middle of chain)  (periplasm)
   Genes: WP_014705098.1

23. Murein D,D-endopeptidase (murein4px4px4p) (periplasm)
   H2O + Three disacharide linked murein units (tetrapeptide crosslinked tetrapeptide (A2pm->D-ala) & tetrapeptide corsslinked tetrapeptide (A2pm->D-ala)) (middle of chain) → Three disacharide linked murein units (tetrapeptide crosslinked tetrapeptide (A2pm->D-ala), one uncrosslinked tetrapaptide) (middle of chain)  (periplasm)
   Genes: WP_014705098.1

24. Murein lytic transglycosylase (murein4px4p4p) (periplasm)
   Three disacharide linked murein units (tetrapeptide crosslinked tetrapeptide (A2pm->D-ala), one uncrosslinked tetrapaptide) (middle of chain) → N-Acetyl-D-glucosamine(anhydrous)N-Acetylmuramyl-tetrapeptide + Two disacharide linked murein units, tetrapeptide corsslinked tetrapeptide (A2pm->D-ala) (middle of chain)  (periplasm)
   Genes: WP_014703748.1 or WP_014704182.1 or WP_014704331.1 or WP_014704688.1 or WP_014705002.1

25. Murein D,D-endopeptidase (murein4px4p) (periplasm)
   H2O + Two disacharide linked murein units, tetrapeptide corsslinked tetrapeptide (A2pm->D-ala) (middle of chain) → Two linked disacharide tetrapeptide murein units (uncrosslinked, middle of chain)  (periplasm)
   Genes: WP_014705098.1

26. Murein lytic transglycosylase (murein4p4p) (periplasm)
   Two linked disacharide tetrapeptide murein units (uncrosslinked, middle of chain) → 2 N-Acetyl-D-glucosamine(anhydrous)N-Acetylmuramyl-tetrapeptide  (periplasm)
   Genes: WP_014703748.1 or WP_014704182.1 or WP_014704331.1 or WP_014704688.1 or WP_014705002.1

27. Murein L,D-endopeptidase (murein3px3p) (periplasm)
   H2O + Two disacharide linked murein units, tripeptide crosslinked tripeptide (A2pm->A2pm) (middle of chain) → Two linked disacharide tripeptide murein units (uncrosslinked, middle of chain)  (periplasm)
   Genes: WP_014703200.1 or WP_014703868.1 or WP_014703983.1 or WP_014704566.1 or WP_041366508.1

28. Murein lytic transglycosylase (murein3p3p) (periplasm)
   Two linked disacharide tripeptide murein units (uncrosslinked, middle of chain) → 2 N-Acetyl-D-glucosamine(anhydrous)N-Acetylmuramyl-tripeptide  (periplasm)
   Genes: WP_014703748.1 or WP_014704182.1 or WP_014704331.1 or WP_014704688.1 or WP_014705002.1

29. Murein L,D-endopeptidase (murein5px3p) (periplasm)
   H2O + Two disacharide linked murein units, pentapeptide corsslinked tripeptide (A2pm->A2pm) (middle of chain) → Two linked disacharide pentapeptide and tripeptide murein units (uncrosslinked, middle of chain)  (periplasm)
   Genes: WP_014703200.1 or WP_014703868.1 or WP_014703983.1 or WP_014704566.1 or WP_041366508.1

Genes: WP_014702909.1, WP_014704236.1, WP_014703584.1, WP_050954415.1, WP_083839483.1, WP_014703582.1, WP_014705098.1, WP_014703200.1, WP_014703868.1, WP_014703983.1, WP_014704566.1, WP_041366508.1, WP_014703748.1, WP_014704182.1, WP_014704331.1, WP_014704688.1, WP_014705002.1, WP_008843230.1

Subsystem: Murein Recycling